Cell cycle organisation > cytokinesis > phragmoplast disassembly
Allium sativum, MapMan bin assignment (PLAZA 5.0)

Identifier: 13.4.4
Parent bin: Cell cycle organisation > cytokinesis
Child terms with annotated genes: Cell cycle organisation > cytokinesis > phragmoplast disassembly > NACK-PQR signalling pathway (8); Cell cycle organisation > cytokinesis > phragmoplast disassembly > Katanin ATP-dependent microtubule severing complex (3)

Cell cycle organisation > cytokinesis > phragmoplast disassembly > NACK-PQR signalling pathway (8):
Asa2G05393, Asa3G04742, Asa6G03565, Asa6G03970, Asa6G05810, Asa7G00751, Asa7G06319, Asa8G01262

Cell cycle organisation > cytokinesis > phragmoplast disassembly > Katanin ATP-dependent microtubule severing complex (3):
- Asa4G05120
- Asa2G07429
- Asa7G03854
